Pathway: Caprolactam degradation - Streptomyces vietnamensis
KEGG pathway svt00930
Organism: Streptomyces vietnamensis (Prokaryotes > Bacteria > Actinomycetota > Streptomyces)
The steps and any description are KEGG's general ones. This genome's genes are matched to them by orthology.
Class: Metabolism > Xenobiotics biodegradation and metabolism

[Reactions]
epsilon-Caprolactone => 6-Hydroxyhexanoic acid. epsilon-Caprolactone + H2O <=> 6-Hydroxyhexanoic acid (R03751, EC 3.1.1.17). Catalysed by gluconolactonase: SVTN_35080.
Adipate semialdehyde => Adipate. Adipate semialdehyde + NADP+ + H2O <=> Adipate + NADPH + H+ (R05099, EC 1.2.1.4). Catalysed by NADP-dependent aldehyde dehydrogenase: SVTN_09040.
5-Carboxy-2-pentenoyl-CoA => (3S)-3-Hydroxyadipyl-CoA. 5-Carboxy-2-pentenoyl-CoA + H2O <=> (3S)-3-Hydroxyadipyl-CoA (R06942, EC 4.2.1.17). Catalysed by enoyl-CoA hydratase: SVTN_26345; 3-hydroxyacyl-CoA dehydrogenase / enoyl-CoA hydratase / 3-hydroxybutyryl-CoA epimerase: SVTN_31430.
(3S)-3-Hydroxyadipyl-CoA => 3-Oxoadipyl-CoA. (3S)-3-Hydroxyadipyl-CoA + NAD+ <=> 3-Oxoadipyl-CoA + NADH + H+ (R06941, EC 1.1.1.35). Catalysed by 3-hydroxyacyl-CoA dehydrogenase / enoyl-CoA hydratase / 3-hydroxybutyryl-CoA epimerase: SVTN_31430.
Cyclohexane => Cyclohexanol. Cyclohexane + Oxygen + NADH + H+ <=> Cyclohexanol + NAD+ + H2O (R06945, EC 1.14.15.3). Catalysed by alkane 1-monooxygenase: SVTN_29895.

[Other genes on the map]
SVTN_00775: alpha/beta hydrolase
